Organism: Halocynthiibacter styelae. Proteins placed by automatic annotation (unreviewed entries).

Sub-pathway: FMN from riboflavin (ATP route)
Step 1 of 1: riboflavin kinase (EC 2.7.1.26); FAD synthase (EC 2.7.7.2). Genes: H1D41_11335 (A0A8J7IXZ2)
  riboflavin + ATP = FMN + ADP + H(+) [RHEA:14357]
  FMN + ATP + H(+) = FAD + diphosphate [RHEA:17237]

Pathway: FMN biosynthesis (cofactor biosynthesis) in Halocynthiibacter styelae.
